# RNA processing > RNA modification > mRNA methylation > adenosine N6-methylation > adenosine N6-methyltransferase complex > component MTB

Organism: Carica papaya
Source: MapMan bin assignment (PLAZA 5.0)

Genes assigned to this bin (1):
- Cpa.g.sc42.153

Identifier: 16.5.8.1.1.2
Parent bin: RNA processing > RNA modification > mRNA methylation > adenosine N6-methylation > adenosine N6-methyltransferase complex
